Mureine biosynthesis in Fervidibacillus albus MEBiC13591

Genome GCF_026547225.1 (Bacilli); 11 of 11 orthologous groups present.

- MurA, UDP-N-acetylglucosamine enolpyruvyl transferase (COG0766; EC 2.5.1.7): OE104_RS14150 (WP_275417426.1, 428 aa), OE104_RS14315 (WP_275417455.1, 430 aa)
- MurB, UDP-N-acetylmuramate dehydrogenase (COG0812; 1.3.1.98): OE104_RS12110 (WP_275417085.1, 310 aa)
- MurC, UDP-N-acetylmuramate-alanine ligase (COG0773; EC 6.3.2.8): OE104_RS01765 (WP_275417881.1, 439 aa)
- MurD, UDP-N-acetylmuramoylalanine-D-glutamate ligase (COG0771; EC 6.3.2.9): OE104_RS04755 (WP_275418429.1, 451 aa)
- MurE, UDP-N-acetylmuramyl tripeptide synthase (COG0769; EC 6.3.2.13): OE104_RS04740 (WP_275418426.1, 488 aa), OE104_RS09460 (WP_275416619.1, 493 aa)
- MurF, UDP-N-acetylmuramyl pentapeptide synthase (COG0770; EC 6.3.2.10): OE104_RS11845 (WP_275417036.1, 462 aa)
- Rfe, UDP-N-acetylmuramyl pentapeptide phosphotransferase/UDP-N-acetylglucosamine-1-phosphate transferase (COG0472; EC 2.7.8.13): OE104_RS04750 (WP_275418428.1, 324 aa), OE104_RS14410 (WP_275417474.1, 346 aa), OE104_RS14885 (WP_275419212.1, 351 aa)
- MurG, UDP-N-acetylglucosamine:LPS N-acetylglucosamine transferase (COG0707; EC 2.4.1.227): OE104_RS04765 (WP_275418431.1, 367 aa), OE104_RS06940 (WP_275418851.1, 368 aa)
- MurI, Glutamate racemase (COG0796; EC 5.1.1.3): OE104_RS02435 (WP_275419029.1, 256 aa)
- DdlA, D-alanine-D-alanine ligase (COG1181; EC 6.3.2.4): OE104_RS11850 (WP_275417037.1, 359 aa)
- Alr, Alanine racemase (COG0787; EC 5.1.1.1): OE104_RS11800 (WP_275417028.1, 383 aa)
